# RNA biosynthesis > transcriptional activation > MYB superfamily > MYB-related transcription factor

Organism: Chondrus crispus
Source: MapMan bin assignment (Mercator4 X4, Ensembl Plants 39)

Genes assigned to this bin (13):
CHC_T00000320001, CHC_T00001055001, CHC_T00002252001, CHC_T00004287001, CHC_T00005183001, CHC_T00006040001, CHC_T00006666001, CHC_T00006844001, CHC_T00006883001, CHC_T00007964001, CHC_T00008009001, CHC_T00009167001, CHC_T00010229001

Identifier: 15.7.2.2
Parent bin: RNA biosynthesis > transcriptional activation > MYB superfamily
